Organism: Musa balbisiana
Source: MbalbisianaCyc enzyme list, placed on PMN pathways by enzyme name (computationally predicted pathway/genome database)

Reaction steps:
1. chorismate => prephenate (EC 5.4.99.5)
   enzyme: chorismate mutase, encoded by ITC1587_BCHR9_G26180, ITC1587_BCHR7_G19022, ITC1587_BCHR4_G11577, ITC1587_BCHR5_G11787
2. prephenate + L-glutamate <=> L-arogenate + 2-oxoglutarate (EC 2.6.1.79)
   no enzyme is linked to this step in the database
3. H+ + L-arogenate => CO2 + H2O + L-phenylalanine (EC 4.2.1.91)
   enzyme: arogenate dehydratase, encoded by ITC1587_BCHR5_G13711, ITC1587_BCHR10_G29930, ITC1587_BCHR3_G07722, ITC1587_BCHR6_G16324, ITC1587_BCHR3_G07120, ITC1587_BCHRUN_RANDOM_G38039, ITC1587_BCHR3_G07559, ITC1587_BCHR7_G18574, ITC1587_BCHR8_G22096, ITC1587_BCHR1_G00369, ITC1587_BCHR4_G10829, ITC1587_BCHR8_G22980, ITC1587_BCHR8_G24918
4. L-arogenate + NADP+ => L-tyrosine + CO2 + NADPH (EC 1.3.1.78)
   enzyme: arogenate dehydrogenase, encoded by ITC1587_BCHR5_G14221, ITC1587_BCHR6_G15035, ITC1587_BCHR6_G18368, ITC1587_BCHR6_G18369, ITC1587_BCHR6_G18370, ITC1587_BCHR9_G25818
   follows step 2

Genes (23): ITC1587_BCHR9_G26180, ITC1587_BCHR7_G19022, ITC1587_BCHR4_G11577, ITC1587_BCHR5_G11787, ITC1587_BCHR5_G13711, ITC1587_BCHR10_G29930, ITC1587_BCHR3_G07722, ITC1587_BCHR6_G16324, ITC1587_BCHR3_G07120, ITC1587_BCHRUN_RANDOM_G38039, ITC1587_BCHR3_G07559, ITC1587_BCHR7_G18574, ITC1587_BCHR8_G22096, ITC1587_BCHR1_G00369, ITC1587_BCHR4_G10829, ITC1587_BCHR8_G22980, ITC1587_BCHR8_G24918, ITC1587_BCHR5_G14221, ITC1587_BCHR6_G15035, ITC1587_BCHR6_G18368, ITC1587_BCHR6_G18369, ITC1587_BCHR6_G18370, ITC1587_BCHR9_G25818

The pathway described above is: superpathway of L-phenylalanine and L-tyrosine biosynthesis

Identifier: PWY-3481
Pathway class: Amino Acid Biosynthesis
Sub-pathways: L-phenylalanine biosynthesis II; L-tyrosine biosynthesis II
Evidence in the reference record: computational

Summary (from the reference record of this pathway):
The three aromatic amino acids tryptophan, tyrosine, and phenylalanine are all derived from a common precursor chorismate. In tyrosine and phenylalanine biosynthesis, chorismate is first converted to an intermediate prephenate. There are two possible routes to synthesize phenylalanine or tyrosine from the intermediate prephenate: 1) via arogenate by the activity of prephenate aminotransferase, illustrated here, or 2) via phenylpyruvate by the activity of prephenate dehydratase for phenylalanine synthesis, or via hydroxyphenylpyruvate by the activity of prephenate dehydrogenase for tyrosine synthesis. The latter route has been confirmed in many microorganisms including E.coli and yeast. In fact, the two alternative routes have been reported co-exist in microorganisms. However, compiling evidence suggests that many plants may only employ the arogenate route for phenylalanine and tyrosine synthesis. There is so far no sound evidence support the other route in plants.
